Synthesis of PE

Organism: Drosophila melanogaster
Source: Reactome R-DME-1483213; GO: phosphatidylethanolamine biosynthetic process (GO:0006646)

Inferred computationally, by protein orthology, from the curated human pathway; names of forms and residue numbers follow that pathway's proteins.

Parent pathway: Glycerophospholipid biosynthesis

Evidence (PubMed): 2332429, 1898727, 12221122

Steps in order:

1. ETA is phosphorylated to PETA by CHK/ETNK
Reaction: ATP + ETA -> PETA + ADP
Compartment: cytosol
Catalyst: CHK/ETNK, ethanolamine kinase activity (EC 2.7.1.82)
Where:
  ETA = ethanolaminium(1+)
  PETA = O-phosphoethanolamine
  CHK/ETNK = any of CHKA:CHKA, CHKB:CHKB, CHKA:CHKB, eas
  CHKA:CHKA = complex of 2 CHKA (CG2201)
  CHKB:CHKB = complex of 2 CHKB (CG2201)
  CHKA:CHKB = complex of CHKA (CG2201), CHKB (CG2201)
Evidence (PubMed): 11044454, 19915674
Next: step 3, step 2, step 4

2. PETA is dephosphorylated to ETA by PHOSPHO1
Reaction: PETA + H2O -> ETA + Pi
Compartment: cytosol
Catalyst: PHOSPHO1:Mg2+, phosphoethanolamine phosphatase activity (EC 3.1.3.75)
Where:
  PHOSPHO1:Mg2+ = complex of Homologues of PHOSPHO1, Mg2+
  Homologues of PHOSPHO1 = any of PHOSPHO1 (CG12237), PHOSPHO1 (CG14212)
Evidence (PubMed): 15175005
Next: step 1

3. PETA and CTP are condensed to CDP-ETA by PCY2
Reaction: PETA + CTP -> CDP-ETA + PPi
Compartment: cytosol
Catalyst: PCYT2 dimer [endoplasmic reticulum membrane], ethanolamine-phosphate cytidylyltransferase activity (EC 2.7.7.14)
Where:
  CDP-ETA = CDP-ethanolamine(1-)
  PCYT2 dimer = complex of 2 Pect
Evidence (PubMed): 18583706, 9083101
Next: step 6

4. PXLP-K278-ETNPPL tetramer hydrolyses PETA
Reaction: PETA + H2O -> CH3CHO + NH3 + Pi
Compartment: mitochondrial matrix
Catalyst: PXLP-K278-ETNPPL tetramer, ethanolamine-phosphate phospho-lyase activity (EC 4.2.3.2)
Where:
  CH3CHO = acetaldehyde
  PXLP-K278-ETNPPL tetramer = complex of 4 PXLP-K278-ETNPPL (CG8745)
  PXLP-K278-ETNPPL (CG8745): with N6-pyridoxal phosphate-L-lysine at 278
Evidence (PubMed): 22241472

5. PA is dephosphorylated to DAG by LPIN
Reaction: PA [endoplasmic reticulum membrane] + H2O [cytosol] -> Pi [cytosol] + DAG [endoplasmic reticulum membrane]
Catalyst: LPIN [endoplasmic reticulum membrane], phosphatidate phosphatase activity (EC 3.1.3.4)
Where:
  PA = phosphatidate(2-)
  DAG = 1,2-diacyl-sn-glycerol
  LPIN = any of LPIN1:Mg2+, LPIN2:Mg2+, LPIN3:Mg2+
  LPIN1:Mg2+ = complex of Mg2+, Lpin(1-890)
  LPIN2:Mg2+ = complex of Mg2+, Lpin(1-896)
  LPIN3:Mg2+ = complex of Mg2+, Lpin(1-851)
Evidence (PubMed): 18694939, 17158099
Follows, from another pathway: 1-acyl LPA is acylated to PA by AGPAT (LPAAT) (in Synthesis of PA); PC is hydrolyzed to PA and choline by PLD1/2 (in Synthesis of PA)
Next: step 6
Leads on, in another pathway, to: CDP-Cho and DAG are converted to PC by CEPT1 at the ER membrane (in Synthesis of PC)

6. CDP-ETA and DAG are converted to PE by CEPT1/EPT1
Reaction: CDP-ETA [cytosol] + DAG [endoplasmic reticulum membrane] -> CMP [cytosol] + PE [endoplasmic reticulum membrane]
Catalyst: CEPT1/EPT1 [endoplasmic reticulum membrane], ethanolaminephosphotransferase activity (EC 2.7.8.1)
Where:
  CMP = cytidine 5'-monophosphate(2-)
  PE = phosphatidylethanolamine zwitterion
  CEPT1/EPT1 = any of CEPT1:Mg2+/Mn2+, EPT1:Mg2+/Mn2+
  CEPT1:Mg2+/Mn2+ = complex of Mg2+/Mn2+, bbc(1-416)
  Mg2+/Mn2+ = any of Mg2+, Mn2+
  EPT1:Mg2+/Mn2+ = complex of Mg2+/Mn2+, Homologues of EPT1
  Homologues of EPT1 = any of EPT1 (CG7149), EPT1 (CG33116)
Evidence (PubMed): 12216837, 10191259, 17132865, 10893425, 12221122
Follows, from another pathway: TAG is hydrolyzed to DAG by PNPLA2/3 (in Acyl chain remodeling of DAG and TAG); 2-MAG is transacylated to DAG by PNPLA2/3 (in Acyl chain remodeling of DAG and TAG)
Leads on, in another pathway, to: PE is hydrolyzed to 1-acyl LPE by PLA2[2] (in Acyl chain remodelling of PE)

Participating genes (10): CG12237, CG14212, CG2201, CG33116, CG7149, CG8745, Lpin, Pect, bbc, eas